Creatine biosynthesis in Dasyornis broadbenti

Class: Amine and polyamine biosynthesis. Proteins placed by automatic annotation (unreviewed entries).

Sub-pathway: creatine from L-arginine and glycine
Step 1 of 2: glycine amidinotransferase (EC 2.1.4.1). Genes: Gatm (DASBRO_R11463, A0A7K6HKW3)
  L-arginine + glycine = guanidinoacetate + L-ornithine [RHEA:13201]
